L-histidine biosynthesis in Microvirga flocculans

Class: Amino-acid biosynthesis. Proteins placed by automatic annotation (unreviewed entries).

Sub-pathway: L-histidine from 5-phospho-alpha-D-ribose 1-diphosphate
Step 1 of 9: ATP phosphoribosyltransferase (EC 2.4.2.17). Genes: hisG (GGR34_001699, A0A7W6N7F2)
  1-(5-phospho-beta-D-ribosyl)-ATP + diphosphate = 5-phospho-alpha-D-ribose 1-diphosphate + ATP [RHEA:18473]
Step 2 of 9: phosphoribosyl-ATP diphosphatase (EC 3.6.1.31). Genes: hisE (GGR34_000527, A0A7W6N733)
  1-(5-phospho-beta-D-ribosyl)-ATP + H2O = 1-(5-phospho-beta-D-ribosyl)-5'-AMP + diphosphate + H(+) [RHEA:22828]
Step 3 of 9: phosphoribosyl-AMP cyclohydrolase (EC 3.5.4.19); phosphoribosyl-ATP diphosphatase (EC 3.6.1.31). Genes: hisI (GGR34_001623, A0A7W6N7W1)
  1-(5-phospho-beta-D-ribosyl)-5'-AMP + H2O = 1-(5-phospho-beta-D-ribosyl)-5-[(5-phospho-beta-D-ribosylamino)methylideneamino]imidazole-4-carboxamide [RHEA:20049]
  1-(5-phospho-beta-D-ribosyl)-ATP + H2O = 1-(5-phospho-beta-D-ribosyl)-5'-AMP + diphosphate + H(+) [RHEA:22828]
Step 4 of 9: 1-(5-phosphoribosyl)-5-[(5-phosphoribosylamino)methylideneamino]imidazole-4-carboxamide isomerase (EC 5.3.1.16). Genes: hisA (GGR34_000524, A0A7W6N6Y5)
  1-(5-phospho-beta-D-ribosyl)-5-[(5-phospho-beta-D-ribosylamino)methylideneamino]imidazole-4-carboxamide = 5-[(5-phospho-1-deoxy-D-ribulos-1-ylimino)methylamino]-1-(5-phospho-beta-D-ribosyl)imidazole-4-carboxamide [RHEA:15469]
Step 5 of 9: imidazole glycerol-phosphate synthase (EC 4.3.2.10). Genes: hisF (GGR34_000525, A0A7W6N6S3)
  5-[(5-phospho-1-deoxy-D-ribulos-1-ylimino)methylamino]-1-(5-phospho-beta-D-ribosyl)imidazole-4-carboxamide + L-glutamine = D-erythro-1-(imidazol-4-yl)glycerol 3-phosphate + 5-amino-1-(5-phospho-beta-D-ribosyl)imidazole-4-carboxamide + L-glutamate + H(+) [RHEA:24793]
Step 5 of 9: imidazole glycerol-phosphate synthase (EC 4.3.2.10); glutaminase (EC 3.5.1.2). Genes: hisH (GGR34_000523, A0A7W6IDM6)
  5-[(5-phospho-1-deoxy-D-ribulos-1-ylimino)methylamino]-1-(5-phospho-beta-D-ribosyl)imidazole-4-carboxamide + L-glutamine = D-erythro-1-(imidazol-4-yl)glycerol 3-phosphate + 5-amino-1-(5-phospho-beta-D-ribosyl)imidazole-4-carboxamide + L-glutamate + H(+) [RHEA:24793]
  L-glutamine + H2O = L-glutamate + NH4(+) [RHEA:15889]
Step 6 of 9: imidazoleglycerol-phosphate dehydratase (EC 4.2.1.19). Genes: hisB (GGR34_000521, A0A7W6ICE6)
  D-erythro-1-(imidazol-4-yl)glycerol 3-phosphate = 3-(imidazol-4-yl)-2-oxopropyl phosphate + H2O [RHEA:11040]
Step 7 of 9: histidinol-phosphate transaminase (EC 2.6.1.9). Genes: hisC (GGR34_002263, A0A7W6N8G2)
  L-histidinol phosphate + 2-oxoglutarate = 3-(imidazol-4-yl)-2-oxopropyl phosphate + L-glutamate [RHEA:23744]
Step 9 of 9: histidinol dehydrogenase (EC 1.1.1.23). Genes: hisD (GGR34_003485, A0A7W6IJ42)
  L-histidinol + 2 NAD(+) + H2O = L-histidine + 2 NADH + 3 H(+) [RHEA:20641]
